L-cysteine biosynthesis in Clostridium fallax

Class: Amino-acid biosynthesis. Proteins placed by automatic annotation (unreviewed entries).

Sub-pathway: L-cysteine from L-serine
Step 1 of 2: serine O-acetyltransferase (EC 2.3.1.30). Genes: SAMN05443638_101146 (A0A1M4SS99)
  L-serine + acetyl-CoA = O-acetyl-L-serine + CoA [RHEA:24560]
Step 2 of 2: cysteine synthase (EC 2.5.1.47). Genes: SAMN05443638_101147 (A0A1M4SS86)
  O-acetyl-L-serine + hydrogen sulfide = L-cysteine + acetate [RHEA:14829]
